Organism: Streptomyces netropsis. Proteins placed by automatic annotation (unreviewed entries).

Sub-pathway: (S)-dihydroorotate from bicarbonate
Step 1 of 3: carbamoyl-phosphate synthase (glutamine-hydrolyzing) (EC 6.3.5.5); glutaminase (EC 3.5.1.2). Genes: carA (FHS38_002473, A0A7W7LA32)
  hydrogencarbonate + L-glutamine + 2 ATP + H2O = carbamoyl phosphate + L-glutamate + 2 ADP + phosphate + 2 H(+) [RHEA:18633]
  L-glutamine + H2O = L-glutamate + NH4(+) [RHEA:15889]
Step 1 of 3: carbamoyl-phosphate synthase (glutamine-hydrolyzing) (EC 6.3.5.5); carbamoyl-phosphate synthase (ammonia) (EC 6.3.4.16). Genes: carB (FHS38_002472, A0A7W7LAF8)
  hydrogencarbonate + L-glutamine + 2 ATP + H2O = carbamoyl phosphate + L-glutamate + 2 ADP + phosphate + 2 H(+) [RHEA:18633]
  hydrogencarbonate + NH4(+) + 2 ATP = carbamoyl phosphate + 2 ADP + phosphate + 2 H(+) [RHEA:18029]
Step 2 of 3: aspartate carbamoyltransferase (EC 2.1.3.2). Genes: pyrB (FHS38_002476, A0A7W7PER3)
  carbamoyl phosphate + L-aspartate = N-carbamoyl-L-aspartate + phosphate + H(+) [RHEA:20013]
Step 3 of 3: dihydroorotase (EC 3.5.2.3). Genes: pyrC (FHS38_002475, A0A7W7PE95)
  (S)-dihydroorotate + H2O = N-carbamoyl-L-aspartate + H(+) [RHEA:24296]

Sub-pathway: orotate from (S)-dihydroorotate (quinone route)
Step 1 of 1: dihydroorotate dehydrogenase (quinone) (EC 1.3.5.2). Genes: pyrD (FHS38_002471, A0A7W7LB93)
  (S)-dihydroorotate + a quinone = orotate + a quinol [RHEA:30187]

Sub-pathway: UMP from orotate
Step 1 of 2: orotate phosphoribosyltransferase (EC 2.4.2.10). Genes: pyrE (FHS38_003625, A0A445NB79)
  orotidine 5'-phosphate + diphosphate = orotate + 5-phospho-alpha-D-ribose 1-diphosphate [RHEA:10380]
Step 2 of 2: orotidine-5'-phosphate decarboxylase (EC 4.1.1.23). Genes: pyrF (FHS38_002470, A0A7W7LA80)
  orotidine 5'-phosphate + H(+) = UMP + CO2 [RHEA:11596]

Not placed at a step:
Other members. Genes: pya7 (W0I632), FHS38_001193 (A0A7W7L7Q5)

Pathway: UMP biosynthesis via de novo pathway (pyrimidine metabolism) in Streptomyces netropsis.
